Glycerophospholipid metabolism in Acidisphaera rubrifaciens HS AP3
Subsystem of EMBL GEMs Acidisphaera rubrifaciens HS AP3, a genome-scale metabolic model of Acidisphaera rubrifaciens HS AP3. It holds 114 reactions and 13 genes.
The model file names no subsystems; reactions are grouped by the subsystem or pathway that their identifiers have in BiGG, VMH, KEGG or MetaCyc, so a group may be only a fragment of its pathway.

1. Acyl-(acyl carrier protein):phosphate acyltransferase (C12:0) (ACPPAT120)
   Dodecanoyl-ACP (n-C12:0ACP) + H+ + Phosphate -> Acyl carrier protein + Dodecanoly-phosphate (n-C12:0)  (cytosol)
   Genes: WP_084623326.1 or (WP_048863360.1 and WP_084623326.1)

2. Acylphosphatase (C12:0) (APH120)
   Dodecanoly-phosphate (n-C12:0) + H2O -> Dodecanoate (n-C12:0) + 2 H+ + Phosphate  (cytosol)
   Genes: WP_048860768.1

3. Acyl-(acyl carrier protein):phosphate acyltransferase (C14:0) (ACPPAT140)
   H+ + Myristoyl-ACP (n-C14:0ACP) + Phosphate -> Acyl carrier protein + Tetradecanoyl-phosphate (n-C14:0)  (cytosol)
   Genes: WP_084623326.1 or (WP_048863360.1 and WP_084623326.1)

4. Acyl-phosphate:glycerol-3-phosphate acyltransferase (C14:0) (APG3PAT140)
   Glycerol 3-phosphate + Tetradecanoyl-phosphate (n-C14:0) -> 1-tetradecanoyl-sn-glycerol 3-phosphate + H+ + Phosphate  (cytosol)

5. 1-tetradecanoyl-sn-glycerol 3-phosphate O-acyltransferase (n-C14:0) (AGPAT140), EC 2.3.1.51
   1-tetradecanoyl-sn-glycerol 3-phosphate + Myristoyl-ACP (n-C14:0ACP) -> Acyl carrier protein + 1,2-ditetradecanoyl-sn-glycerol 3-phosphate  (cytosol)
   Genes: WP_052945285.1

6. CDP-diacylglycerol synthetase (n-C14:0) (DASYN140), EC 2.7.7.41
   CTP + H+ + 1,2-ditetradecanoyl-sn-glycerol 3-phosphate -> CDP-1,2-ditetradecanoylglycerol + Diphosphate  (cytosol)

7. Phosphatidylglycerol synthase (n-C14:0) (PGSA140)
   CDP-1,2-ditetradecanoylglycerol + Glycerol 3-phosphate -> CMP + H+ + Phosphatidylglycerophosphate (ditetradecanoyl, n-C14:0)  (cytosol)
   Genes: WP_048860265.1 or WP_048862363.1

8. Phosphatidylglycerol phosphate phosphatase (n-C14:0) (PGPP140)
   H2O + Phosphatidylglycerophosphate (ditetradecanoyl, n-C14:0) -> Phosphatidylglycerol (ditetradecanoyl, n-C14:0) + Phosphate  (cytosol)
   Genes: WP_084623992.1

9. Phosphatidylserine syntase (n-C14:0) (PSSA140)
   CDP-1,2-ditetradecanoylglycerol + L-Serine -> CMP + H+ + Phosphatidylserine (ditetradecanoyl, n-C14:0)  (cytosol)

10. Phosphatidylserine decarboxylase (n-C14:0) (PSD140)
   H+ + Phosphatidylserine (ditetradecanoyl, n-C14:0) -> CO2 + Phosphatidylethanolamine (ditetradecanoyl, n-C14:0)  (cytosol)

11. Acylphosphatase (C14:0) (APH140)
   H2O + Tetradecanoyl-phosphate (n-C14:0) -> 2 H+ + Phosphate + Tetradecanoate (n-C14:0)  (cytosol)
   Genes: WP_048860768.1

12. Acyl-(acyl carrier protein):phosphate acyltransferase (C14:1) (ACPPAT141)
   H+ + Phosphate + Cis-tetradec-7-enoyl-[acyl-carrier protein] (n-C14:1) -> Acyl carrier protein + Tetradecanoyl-phosphate (n-C14:1)  (cytosol)
   Genes: WP_084623326.1 or (WP_048863360.1 and WP_084623326.1)

13. Acyl-phosphate:glycerol-3-phosphate acyltransferase (C14:1) (APG3PAT141)
   Glycerol 3-phosphate + Tetradecanoyl-phosphate (n-C14:1) -> 1-tetradec-7-enoyl-sn-glycerol 3-phosphate + H+ + Phosphate  (cytosol)

14. 1-tetradec-7-enoyl-sn-glycerol 3-phosphate O-acyltransferase (n-C14:1) (AGPAT141), EC 2.3.1.51
   1-tetradec-7-enoyl-sn-glycerol 3-phosphate + Cis-tetradec-7-enoyl-[acyl-carrier protein] (n-C14:1) -> Acyl carrier protein + 1,2-ditetradec-7-enoyl-sn-glycerol 3-phosphate  (cytosol)
   Genes: WP_052945285.1

15. CDP-diacylglycerol synthetase (n-C14:1) (DASYN141), EC 2.7.7.41
   CTP + H+ + 1,2-ditetradec-7-enoyl-sn-glycerol 3-phosphate -> CDP-1,2-ditetradec-7-enoylglycerol + Diphosphate  (cytosol)

16. Phosphatidylglycerol synthase (n-C14:1) (PGSA141)
   CDP-1,2-ditetradec-7-enoylglycerol + Glycerol 3-phosphate -> CMP + H+ + Phosphatidylglycerophosphate (ditetradec-7-enoyl, n-C14:1)  (cytosol)
   Genes: WP_048860265.1 or WP_048862363.1

17. Phosphatidylglycerol phosphate phosphatase (n-C14:1) (PGPP141)
   H2O + Phosphatidylglycerophosphate (ditetradec-7-enoyl, n-C14:1) -> Phosphatidylglycerol (ditetradec-7-enoyl, n-C14:1) + Phosphate  (cytosol)
   Genes: WP_084623992.1

18. Acylphosphatase (C14:1) (APH141)
   H2O + Tetradecanoyl-phosphate (n-C14:1) -> 2 H+ + Phosphate + Tetradecenoate (n-C14:1)  (cytosol)
   Genes: WP_048860768.1

19. 2-acyl-glycerophospho-ethanolamine acyltransferase (n-C14:1) (2AGPEAT141)
   2-Acyl-sn-glycero-3-phosphoethanolamine (n-C14:1) + ATP + Tetradecenoate (n-C14:1) -> AMP + Phosphatidylethanolamine (ditetradec-7-enoyl, n-C14:1) + Diphosphate  (cytosol)

20. Acyl-(acyl carrier protein):phosphate acyltransferase (C16:0) (ACPPAT160)
   H+ + Palmitoyl-ACP (n-C16:0ACP) + Phosphate -> Acyl carrier protein + Hexadecanoyl-phosphate (n-C16:0)  (cytosol)
   Genes: WP_084623326.1 or (WP_048863360.1 and WP_084623326.1)

21. Acyl-phosphate:glycerol-3-phosphate acyltransferase (C16:0) (APG3PAT160)
   Glycerol 3-phosphate + Hexadecanoyl-phosphate (n-C16:0) -> 1-hexadecanoyl-sn-glycerol 3-phosphate + H+ + Phosphate  (cytosol)

22. 1-hexadecanoyl-sn-glycerol 3-phosphate O-acyltransferase (n-C16:0) (AGPAT160), EC 2.3.1.51
   1-hexadecanoyl-sn-glycerol 3-phosphate + Palmitoyl-ACP (n-C16:0ACP) -> Acyl carrier protein + 1,2-dihexadecanoyl-sn-glycerol 3-phosphate  (cytosol)
   Genes: WP_052945285.1

23. CDP-diacylglycerol synthetase (n-C16:0) (DASYN160), EC 2.7.7.41
   CTP + H+ + 1,2-dihexadecanoyl-sn-glycerol 3-phosphate -> CDP-1,2-dihexadecanoylglycerol + Diphosphate  (cytosol)

24. Phosphatidylglycerol synthase (n-C16:0) (PGSA160), EC 2.7.8.5
   CDP-1,2-dihexadecanoylglycerol + Glycerol 3-phosphate -> CMP + H+ + Phosphatidylglycerophosphate (dihexadecanoyl, n-C16:0)  (cytosol)
   Genes: WP_048860265.1 or WP_048862363.1

25. Phosphatidylglycerol phosphate phosphatase (n-C16:0) (PGPP160), EC 3.1.3.27
   H2O + Phosphatidylglycerophosphate (dihexadecanoyl, n-C16:0) -> Phosphatidylglycerol (dihexadecanoyl, n-C16:0) + Phosphate  (cytosol)
   Genes: WP_084623992.1

26. Phosphatidylserine syntase (n-C16:0) (PSSA160), EC 2.7.8.8
   CDP-1,2-dihexadecanoylglycerol + L-Serine -> CMP + H+ + Phosphatidylserine (dihexadecanoyl, n-C16:0)  (cytosol)
   Genes: WP_084623127.1

27. Phosphatidylserine decarboxylase (n-C16:0) (PSD160), EC 4.1.1.65
   H+ + Phosphatidylserine (dihexadecanoyl, n-C16:0) -> CO2 + Phosphatidylethanolamine (dihexadecanoyl, n-C16:0)  (cytosol)
   Genes: WP_048859901.1

28. Phosphatidate phosphatase (n-C16:0) (PAPA160), EC 3.1.3.4
   H2O + 1,2-dihexadecanoyl-sn-glycerol 3-phosphate -> 1,2-Diacyl-sn-glycerol (dihexadecanoyl, n-C16:0) + Phosphate  (cytosol)
   Genes: WP_048860450.1

29. Diacylglycerol kinase (n-C16:0) (DAGK160), EC 2.7.1.107
   1,2-Diacyl-sn-glycerol (dihexadecanoyl, n-C16:0) + ATP -> ADP + H+ + 1,2-dihexadecanoyl-sn-glycerol 3-phosphate  (cytosol)
   Genes: WP_048861249.1

30. Acylphosphatase (C16:0) (APH160)
   H2O + Hexadecanoyl-phosphate (n-C16:0) -> 2 H+ + Hexadecanoate (n-C16:0) + Phosphate  (cytosol)
   Genes: WP_048860768.1

31. Acyl-(acyl carrier protein):phosphate acyltransferase (C16:1) (ACPPAT161)
   H+ + Cis-hexadec-9-enoyl-[acyl-carrier protein] (n-C16:1) + Phosphate -> Acyl carrier protein + Hexadecanoyl-phosphate (n-C16:1)  (cytosol)
   Genes: WP_084623326.1 or (WP_048863360.1 and WP_084623326.1)

32. Acylphosphatase (C16:1) (APH161)
   H2O + Hexadecanoyl-phosphate (n-C16:1) -> 2 H+ + Hexadecenoate (n-C16:1) + Phosphate  (cytosol)
   Genes: WP_048860768.1

33. 2-acyl-glycerophospho-ethanolamine acyltransferase (n-C16:1) (2AGPEAT161)
   2-Acyl-sn-glycero-3-phosphoethanolamine (n-C16:1) + ATP + Hexadecenoate (n-C16:1) -> AMP + Phosphatidylethanolamine (dihexadec-9enoyl, n-C16:1) + Diphosphate  (cytosol)

34. Acyl-(acyl carrier protein):phosphate acyltransferase (C18:0) (ACPPAT180)
   H+ + Octadecanoyl-ACP (n-C18:0ACP) + Phosphate -> Acyl carrier protein + Octadecanoyl-phosphate (n-C18:0)  (cytosol)
   Genes: WP_084623326.1 or (WP_048863360.1 and WP_084623326.1)

35. Acylphosphatase (C18:0) (APH180)
   H2O + Octadecanoyl-phosphate (n-C18:0) -> 2 H+ + Octadecanoate (n-C18:0) + Phosphate  (cytosol)
   Genes: WP_048860768.1

36. Acyl-(acyl carrier protein):phosphate acyltransferase (C18:1) (ACPPAT181)
   H+ + Cis-octadec-11-enoyl-[acyl-carrier protein] (n-C18:1) + Phosphate -> Acyl carrier protein + Octadecanoyl-phosphate (n-C18:1)  (cytosol)
   Genes: WP_084623326.1 or (WP_048863360.1 and WP_084623326.1)

37. Acyl-phosphate:glycerol-3-phosphate acyltransferase (C18:1) (APG3PAT181)
   Glycerol 3-phosphate + Octadecanoyl-phosphate (n-C18:1) -> 1-octadec-11-enoyl-sn-glycerol 3-phosphate + H+ + Phosphate  (cytosol)

38. 1-octadec-7-enoyl-sn-glycerol 3-phosphate O-acyltransferase (n-C18:1) (AGPAT181), EC 2.3.1.51
   1-octadec-11-enoyl-sn-glycerol 3-phosphate + Cis-octadec-11-enoyl-[acyl-carrier protein] (n-C18:1) -> Acyl carrier protein + 1,2-dioctadec-11-enoyl-sn-glycerol 3-phosphate  (cytosol)
   Genes: WP_052945285.1

39. CDP-diacylglycerol synthetase (n-C18:1) (DASYN181), EC 2.7.7.41
   CTP + H+ + 1,2-dioctadec-11-enoyl-sn-glycerol 3-phosphate -> CDP-1,2-dioctadec-11-enoylglycerol + Diphosphate  (cytosol)

40. Phosphatidylglycerol synthase (n-C18:1) (PGSA181), EC 2.7.8.5
   CDP-1,2-dioctadec-11-enoylglycerol + Glycerol 3-phosphate -> CMP + H+ + Phosphatidylglycerophosphate (dioctadec-11-enoyl, n-C18:1)  (cytosol)
   Genes: WP_048860265.1 or WP_048862363.1

41. Phosphatidylglycerol phosphate phosphatase (n-C18:1) (PGPP181), EC 3.1.3.27
   H2O + Phosphatidylglycerophosphate (dioctadec-11-enoyl, n-C18:1) -> Phosphatidylglycerol (dioctadec-11-enoyl, n-C18:1) + Phosphate  (cytosol)
   Genes: WP_084623992.1

42. Phosphatidylserine syntase (n-C18:1) (PSSA181), EC 2.7.8.8
   CDP-1,2-dioctadec-11-enoylglycerol + L-Serine -> CMP + H+ + Phosphatidylserine (dioctadec-11-enoyl, n-C18:1)  (cytosol)

43. Phosphatidylserine decarboxylase (n-C18:1) (PSD181), EC 4.1.1.65
   H+ + Phosphatidylserine (dioctadec-11-enoyl, n-C18:1) -> CO2 + Phosphatidylethanolamine (dioctadec-11-enoyl, n-C18:1)  (cytosol)

44. Acylphosphatase (C18:1) (APH181)
   H2O + Octadecanoyl-phosphate (n-C18:1) -> 2 H+ + Octadecenoate (n-C18:1) + Phosphate  (cytosol)
   Genes: WP_048860768.1

45. Diacylglycerol kinase (n-C12:0) (DAGK120)
   1,2-Diacyl-sn-glycerol (didodecanoyl, n-C12:0) + ATP -> ADP + H+ + 1,2-didodecanoyl-sn-glycerol 3-phosphate  (cytosol)
   Genes: WP_048861249.1

46. CDP-diacylglycerol synthetase (n-C12:0) (DASYN120), EC 2.7.7.41
   CTP + H+ + 1,2-didodecanoyl-sn-glycerol 3-phosphate -> CDP-1,2-didodecanoylglycerol + Diphosphate  (cytosol)

47. Phosphatidylglycerol synthase (n-C12:0) (PGSA120), EC 2.7.8.5
   CDP-1,2-didodecanoylglycerol + Glycerol 3-phosphate -> CMP + H+ + Phosphatidylglycerophosphate (didodecanoyl, n-C12:0)  (cytosol)
   Genes: WP_048860265.1 or WP_048862363.1

48. Phosphatidylglycerol phosphate phosphatase (n-C14:0) (PGPP120), EC 3.1.3.27
   H2O + Phosphatidylglycerophosphate (didodecanoyl, n-C12:0) -> Phosphatidylglycerol (didodecanoyl, n-C12:0) + Phosphate  (cytosol)
   Genes: WP_084623992.1

49. Phosphatidylserine syntase (n-C12:0) (PSSA120), EC 2.7.8.8
   CDP-1,2-didodecanoylglycerol + L-Serine -> CMP + H+ + Phosphatidylserine (didodecanoyl, n-C12:0)  (cytosol)

50. Phosphatidylserine decarboxylase (n-C12:0) (PSD120), EC 4.1.1.65
   H+ + Phosphatidylserine (didodecanoyl, n-C12:0) -> CO2 + Phosphatidylethanolamine (didodecanoyl, n-C12:0)  (cytosol)

51. Diacylglycerol kinase (n-C14:0) (DAGK140)
   1,2-Diacyl-sn-glycerol (ditetradecanoyl, n-C14:0) + ATP -> ADP + H+ + 1,2-ditetradecanoyl-sn-glycerol 3-phosphate  (cytosol)
   Genes: WP_048861249.1

52. Diacylglycerol kinase (n-C14:1) (DAGK141)
   1,2-Diacyl-sn-glycerol (ditetradec-7-enoyl, n-C14:1) + ATP -> ADP + H+ + 1,2-ditetradec-7-enoyl-sn-glycerol 3-phosphate  (cytosol)
   Genes: WP_048861249.1

53. Diacylglycerol kinase (n-C16:1) (DAGK161)
   1,2-Diacyl-sn-glycerol (dihexadec-9-enoyl, n-C16:1) + ATP -> ADP + H+ + 1,2-dihexadec-9-enoyl-sn-glycerol 3-phosphate  (cytosol)
   Genes: WP_048861249.1

54. CDP-diacylglycerol synthetase (n-C16:1) (DASYN161), EC 2.7.7.41
   CTP + H+ + 1,2-dihexadec-9-enoyl-sn-glycerol 3-phosphate -> CDP-1,2-dihexadec-9-enoylglycerol + Diphosphate  (cytosol)

55. Phosphatidylglycerol synthase (n-C16:1) (PGSA161), EC 2.7.8.5
   CDP-1,2-dihexadec-9-enoylglycerol + Glycerol 3-phosphate -> CMP + H+ + Phosphatidylglycerophosphate (dihexadec-9-enoyl, n-C16:1)  (cytosol)
   Genes: WP_048860265.1 or WP_048862363.1

56. Phosphatidylglycerol phosphate phosphatase (n-C16:1) (PGPP161), EC 3.1.3.27
   H2O + Phosphatidylglycerophosphate (dihexadec-9-enoyl, n-C16:1) -> Phosphatidylglycerol (dihexadec-9-enoyl, n-C16:1) + Phosphate  (cytosol)
   Genes: WP_084623992.1

57. Diacylglycerol kinase (n-C18:0) (DAGK180)
   1,2-Diacyl-sn-glycerol (dioctadecanoyl, n-C18:0) + ATP -> ADP + H+ + 1,2-dioctadecanoyl-sn-glycerol 3-phosphate  (cytosol)
   Genes: WP_048861249.1

58. CDP-diacylglycerol synthetase (n-C18:0) (DASYN180), EC 2.7.7.41
   CTP + H+ + 1,2-dioctadecanoyl-sn-glycerol 3-phosphate -> CDP-1,2-dioctadecanoylglycerol + Diphosphate  (cytosol)

59. Phosphatidylglycerol synthase (n-C18:0) (PGSA180), EC 2.7.8.5
   CDP-1,2-dioctadecanoylglycerol + Glycerol 3-phosphate -> CMP + H+ + Phosphatidylglycerophosphate (dioctadecanoyl, n-C18:0)  (cytosol)
   Genes: WP_048860265.1 or WP_048862363.1

60. Phosphatidylglycerol phosphate phosphatase (n-C18:0) (PGPP180), EC 3.1.3.27
   H2O + Phosphatidylglycerophosphate (dioctadecanoyl, n-C18:0) -> Phosphatidylglycerol (dioctadecanoyl, n-C18:0) + Phosphate  (cytosol)
   Genes: WP_084623992.1

61. Phosphatidylserine syntase (n-C18:0) (PSSA180), EC 2.7.8.8
   CDP-1,2-dioctadecanoylglycerol + L-Serine -> CMP + H+ + Phosphatidylserine (dioctadecanoyl, n-C18:0)  (cytosol)
   Genes: WP_084623127.1

62. Phosphatidylserine decarboxylase (n-C18:0) (PSD180), EC 4.1.1.65
   H+ + Phosphatidylserine (dioctadecanoyl, n-C18:0) -> CO2 + Phosphatidylethanolamine (dioctadecanoyl, n-C18:0)  (cytosol)
   Genes: WP_048859901.1

63. Diacylglycerol kinase (n-C18:1) (DAGK181)
   1,2-Diacyl-sn-glycerol (dioctadec-11-enoyl, n-C18:1) + ATP -> ADP + H+ + 1,2-dioctadec-11-enoyl-sn-glycerol 3-phosphate  (cytosol)
   Genes: WP_048861249.1

64. Lysophospholipase L2 (2-acylglycerophosphotidate, n-C14:1) (LPLIPAL2A141), EC 3.1.1.5
   2-tetradec-7-enoyl-sn-glycerol 3-phosphate + H2O -> Glycerol 3-phosphate + 2 H+ + Tetradecenoate (n-C14:1)  (cytosol)

65. Glycerol-3-phosphate acyltransferase (C12:0) (G3PAT120), EC 2.3.1.15
   Dodecanoyl-ACP (n-C12:0ACP) + Glycerol 3-phosphate -> 1-dodecanoyl-sn-glycerol 3-phosphate + Acyl carrier protein  (cytosol)

66. 1-tetradecanoyl-sn-glycerol 3-phosphate O-acyltransferase (n-C12:0) (AGPAT120), EC 2.3.1.51
   1-dodecanoyl-sn-glycerol 3-phosphate + Dodecanoyl-ACP (n-C12:0ACP) -> Acyl carrier protein + 1,2-didodecanoyl-sn-glycerol 3-phosphate  (cytosol)
   Genes: WP_052945285.1

67. Glycerol-3-phosphate acyltransferase (C16:1) (G3PAT161), EC 2.3.1.15
   Glycerol 3-phosphate + Cis-hexadec-9-enoyl-[acyl-carrier protein] (n-C16:1) -> 1-hexadec-9-enoyl-sn-glycerol 3-phosphate + Acyl carrier protein  (cytosol)

68. 1-hexadec-7-enoyl-sn-glycerol 3-phosphate O-acyltransferase (n-C16:1) (AGPAT161), EC 2.3.1.51
   1-hexadec-9-enoyl-sn-glycerol 3-phosphate + Cis-hexadec-9-enoyl-[acyl-carrier protein] (n-C16:1) -> Acyl carrier protein + 1,2-dihexadec-9-enoyl-sn-glycerol 3-phosphate  (cytosol)
   Genes: WP_052945285.1

69. Glycerol-3-phosphate acyltransferase (C18:0) (G3PAT180), EC 2.3.1.15
   Glycerol 3-phosphate + Octadecanoyl-ACP (n-C18:0ACP) -> 1-octadecanoyl-sn-glycerol 3-phosphate + Acyl carrier protein  (cytosol)

70. 1-octadecanoyl-sn-glycerol 3-phosphate O-acyltransferase (n-C18:0) (AGPAT180), EC 2.3.1.51
   1-octadecanoyl-sn-glycerol 3-phosphate + Octadecanoyl-ACP (n-C18:0ACP) -> Acyl carrier protein + 1,2-dioctadecanoyl-sn-glycerol 3-phosphate  (cytosol)
   Genes: WP_052945285.1

71. Glycerol-3-phosphate dehydrogenase (NAD) (G3PD1), EC 1.1.1.94
   Glycerol 3-phosphate + Nicotinamide adenine dinucleotide <-> Dihydroxyacetone phosphate + H+ + Nicotinamide adenine dinucleotide - reduced  (cytosol)
   Genes: WP_048862275.1

72. Lysophospholipase L2 (2-acylglycerophosphotidate, n-C16:1) (LPLIPAL2A161)
   2-hexadec-9-enoyl-sn-glycerol 3-phosphate + H2O -> Glycerol 3-phosphate + 2 H+ + Hexadecenoate (n-C16:1)  (cytosol)

73. Phosphatidylglycerol phosphate phosphatase (periplasm, n-C14:0) (PGPP120pp), EC 3.1.3.27
   H2O + Phosphatidylglycerophosphate (didodecanoyl, n-C12:0) -> Phosphatidylglycerol (didodecanoyl, n-C12:0) + Phosphate  (periplasm)
   Genes: WP_084623992.1

74. Cardiolipin synthase (periplasmic, n-C12:0) (CLPNS120pp)
   2 Phosphatidylglycerol (didodecanoyl, n-C12:0) <-> Cardiolipin (tetradodecanoyl, n-C12:0) + Glycerol  (periplasm)
   Genes: WP_048860554.1

75. Cardiolipin hydrolase (periplasm, n-C12:0) (CLPNH120pp)
   Cardiolipin (tetradodecanoyl, n-C12:0) + H2O -> H+ + 1,2-didodecanoyl-sn-glycerol 3-phosphate + Phosphatidylglycerol (didodecanoyl, n-C12:0)  (periplasm)

76. Phosphatidate phosphatase (periplasmic, n-C12:0) (PAPA120pp)
   H2O + 1,2-didodecanoyl-sn-glycerol 3-phosphate -> 1,2-Diacyl-sn-glycerol (didodecanoyl, n-C12:0) + Phosphate  (periplasm)

77. Cardiolipin synthase (periplasmic, n-C14:0) (CLPNS140pp)
   2 Phosphatidylglycerol (ditetradecanoyl, n-C14:0) <-> Cardiolipin (tetratetradecanoyl, n-C14:0) + Glycerol  (periplasm)
   Genes: WP_048860554.1

78. Cardiolipin hydrolase (periplasm, n-C14:0) (CLPNH140pp)
   Cardiolipin (tetratetradecanoyl, n-C14:0) + H2O -> H+ + 1,2-ditetradecanoyl-sn-glycerol 3-phosphate + Phosphatidylglycerol (ditetradecanoyl, n-C14:0)  (periplasm)

79. Phosphatidate phosphatase (periplasmic, n-C14:0) (PAPA140pp)
   H2O + 1,2-ditetradecanoyl-sn-glycerol 3-phosphate -> 1,2-Diacyl-sn-glycerol (ditetradecanoyl, n-C14:0) + Phosphate  (periplasm)

80. Cardiolipin synthase (periplasmic, n-C14:1) (CLPNS141pp)
   2 Phosphatidylglycerol (ditetradec-7-enoyl, n-C14:1) <-> Cardiolipin (tetratetradec-7-enoyl, n-C14:1) + Glycerol  (periplasm)
   Genes: WP_048860554.1

81. Cardiolipin hydrolase (periplasm, n-C14:1) (CLPNH141pp)
   Cardiolipin (tetratetradec-7-enoyl, n-C14:1) + H2O -> H+ + 1,2-ditetradec-7-enoyl-sn-glycerol 3-phosphate + Phosphatidylglycerol (ditetradec-7-enoyl, n-C14:1)  (periplasm)

82. Phosphatidate phosphatase (periplasmic, n-C14:1) (PAPA141pp)
   H2O + 1,2-ditetradec-7-enoyl-sn-glycerol 3-phosphate -> 1,2-Diacyl-sn-glycerol (ditetradec-7-enoyl, n-C14:1) + Phosphate  (periplasm)

83. Phospholipase A1 (phosphatidate, n-C14:1) (periplasm) (PLIPA1A141pp), EC 3.1.1.32
   H2O + 1,2-ditetradec-7-enoyl-sn-glycerol 3-phosphate -> 2-tetradec-7-enoyl-sn-glycerol 3-phosphate + Tetradecenoate (n-C14:1)  (periplasm)

84. Cardiolipin synthase (periplasmic, n-C16:0) (CLPNS160pp)
   2 Phosphatidylglycerol (dihexadecanoyl, n-C16:0) <-> Cardiolipin (tetrahexadecanoyl, n-C16:0) + Glycerol  (periplasm)
   Genes: WP_048860554.1

85. Cardiolipin hydrolase (periplasm, n-C16:0) (CLPNH160pp)
   Cardiolipin (tetrahexadecanoyl, n-C16:0) + H2O -> H+ + 1,2-dihexadecanoyl-sn-glycerol 3-phosphate + Phosphatidylglycerol (dihexadecanoyl, n-C16:0)  (periplasm)

86. Phosphatidate phosphatase (periplasmic, n-C16:0) (PAPA160pp), EC 3.1.3.4
   H2O + 1,2-dihexadecanoyl-sn-glycerol 3-phosphate -> 1,2-Diacyl-sn-glycerol (dihexadecanoyl, n-C16:0) + Phosphate  (periplasm)

87. Cardiolipin synthase (periplasmic, n-C16:1) (CLPNS161pp)
   2 Phosphatidylglycerol (dihexadec-9-enoyl, n-C16:1) <-> Cardiolipin (tetrahexadec-9-enoyl, n-C16:1) + Glycerol  (periplasm)
   Genes: WP_048860554.1

88. Cardiolipin hydrolase (periplasm, n-C16:1) (CLPNH161pp)
   Cardiolipin (tetrahexadec-9-enoyl, n-C16:1) + H2O -> H+ + 1,2-dihexadec-9-enoyl-sn-glycerol 3-phosphate + Phosphatidylglycerol (dihexadec-9-enoyl, n-C16:1)  (periplasm)

89. Phosphatidate phosphatase (periplasmic, n-C16:1) (PAPA161pp)
   H2O + 1,2-dihexadec-9-enoyl-sn-glycerol 3-phosphate -> 1,2-Diacyl-sn-glycerol (dihexadec-9-enoyl, n-C16:1) + Phosphate  (periplasm)

90. Phospholipase A1 (phosphatidate, n-C16:1) (periplasm) (PLIPA1A161pp)
   H2O + 1,2-dihexadec-9-enoyl-sn-glycerol 3-phosphate -> 2-hexadec-9-enoyl-sn-glycerol 3-phosphate + Hexadecenoate (n-C16:1)  (periplasm)

91. Cardiolipin synthase (periplasmic, n-C18:0) (CLPNS180pp)
   2 Phosphatidylglycerol (dioctadecanoyl, n-C18:0) <-> Cardiolipin (tetraoctadecanoyl, n-C18:0) + Glycerol  (periplasm)
   Genes: WP_048860554.1

92. Cardiolipin hydrolase (periplasm, n-C18:0) (CLPNH180pp)
   Cardiolipin (tetraoctadecanoyl, n-C18:0) + H2O -> H+ + 1,2-dioctadecanoyl-sn-glycerol 3-phosphate + Phosphatidylglycerol (dioctadecanoyl, n-C18:0)  (periplasm)

93. Phosphatidate phosphatase (periplasmic, n-C18:0) (PAPA180pp)
   H2O + 1,2-dioctadecanoyl-sn-glycerol 3-phosphate -> 1,2-Diacyl-sn-glycerol (dioctadecanoyl, n-C18:0) + Phosphate  (periplasm)

94. Cardiolipin synthase (periplasmic, n-C18:1) (CLPNS181pp)
   2 Phosphatidylglycerol (dioctadec-11-enoyl, n-C18:1) <-> Cardiolipin (tetraoctadec-11-enoyl, n-C18:1) + Glycerol  (periplasm)
   Genes: WP_048860554.1

95. Cardiolipin hydrolase (periplasm, n-C18:1) (CLPNH181pp)
   Cardiolipin (tetraoctadec-11-enoyl, n-C18:1) + H2O -> H+ + 1,2-dioctadec-11-enoyl-sn-glycerol 3-phosphate + Phosphatidylglycerol (dioctadec-11-enoyl, n-C18:1)  (periplasm)

96. Phosphatidate phosphatase (periplasmic, n-C18:1) (PAPA181pp)
   H2O + 1,2-dioctadec-11-enoyl-sn-glycerol 3-phosphate -> 1,2-Diacyl-sn-glycerol (dioctadec-11-enoyl, n-C18:1) + Phosphate  (periplasm)

97. Phosphatidylglycerol phosphate phosphatase (periplasm, n-C14:0) (PGPP140pp)
   H2O + Phosphatidylglycerophosphate (ditetradecanoyl, n-C14:0) -> Phosphatidylglycerol (ditetradecanoyl, n-C14:0) + Phosphate  (periplasm)
   Genes: WP_084623992.1

98. Phosphatidylglycerol phosphate phosphatase (periplasm, n-C14:1) (PGPP141pp)
   H2O + Phosphatidylglycerophosphate (ditetradec-7-enoyl, n-C14:1) -> Phosphatidylglycerol (ditetradec-7-enoyl, n-C14:1) + Phosphate  (periplasm)
   Genes: WP_084623992.1

99. Phosphatidylglycerol phosphate phosphatase (periplasm, n-C16:0) (PGPP160pp), EC 3.1.3.27
   H2O + Phosphatidylglycerophosphate (dihexadecanoyl, n-C16:0) -> Phosphatidylglycerol (dihexadecanoyl, n-C16:0) + Phosphate  (periplasm)
   Genes: WP_084623992.1

100. Phosphatidylglycerol phosphate phosphatase (periplasm, n-C16:1) (PGPP161pp), EC 3.1.3.27
   H2O + Phosphatidylglycerophosphate (dihexadec-9-enoyl, n-C16:1) -> Phosphatidylglycerol (dihexadec-9-enoyl, n-C16:1) + Phosphate  (periplasm)
   Genes: WP_084623992.1

101. Phosphatidylglycerol phosphate phosphatase (periplasm, n-C18:0) (PGPP180pp), EC 3.1.3.27
   H2O + Phosphatidylglycerophosphate (dioctadecanoyl, n-C18:0) -> Phosphatidylglycerol (dioctadecanoyl, n-C18:0) + Phosphate  (periplasm)
   Genes: WP_084623992.1

102. Phosphatidylglycerol phosphate phosphatase (periplasm, n-C18:1) (PGPP181pp), EC 3.1.3.27
   H2O + Phosphatidylglycerophosphate (dioctadec-11-enoyl, n-C18:1) -> Phosphatidylglycerol (dioctadec-11-enoyl, n-C18:1) + Phosphate  (periplasm)
   Genes: WP_084623992.1

103. Phospholipase A1 (phosphatidylethanolamine, n-C14:1) (periplasm) (PLIPA1E141pp)
   H2O + Phosphatidylethanolamine (ditetradec-7-enoyl, n-C14:1) -> 2-Acyl-sn-glycero-3-phosphoethanolamine (n-C14:1) + H+ + Tetradecenoate (n-C14:1)  (periplasm)

104. Phospholipase A1 (phosphatidylethanolamine, n-C16:1) (periplasm) (PLIPA1E161pp)
   H2O + Phosphatidylethanolamine (dihexadec-9enoyl, n-C16:1) -> 2-Acyl-sn-glycero-3-phosphoethanolamine (n-C16:1) + H+ + Hexadecenoate (n-C16:1)  (periplasm)

105. Phospholipase A2 (phosphatidylethanolamine, n-C12:0) (periplasm) (PLIPA2E120pp)
   H2O + Phosphatidylethanolamine (didodecanoyl, n-C12:0) -> 1-Acyl-sn-glycero-3-phosphoethanolamine (n-C12:0) + Dodecanoate (n-C12:0) + H+  (periplasm)

106. Lysophospholipase L1 (2-acylglycerophosphoethanolamine, n-C12:0) (periplasm) (LPLIPAL1E120pp)
   1-Acyl-sn-glycero-3-phosphoethanolamine (n-C12:0) + H2O -> Dodecanoate (n-C12:0) + Sn-Glycero-3-phosphoethanolamine + H+  (periplasm)

107. Phospholipase A2 (phosphatidylethanolamine, n-C14:0) (periplasm) (PLIPA2E140pp)
   H2O + Phosphatidylethanolamine (ditetradecanoyl, n-C14:0) -> 1-Acyl-sn-glycero-3-phosphoethanolamine (n-C14:0) + H+ + Tetradecanoate (n-C14:0)  (periplasm)

108. Lysophospholipase L1 (2-acylglycerophosphoethanolamine, n-C14:0) (periplasm) (LPLIPAL1E140pp)
   1-Acyl-sn-glycero-3-phosphoethanolamine (n-C14:0) + H2O -> Sn-Glycero-3-phosphoethanolamine + H+ + Tetradecanoate (n-C14:0)  (periplasm)

109. Phospholipase A2 (phosphatidylethanolamine, n-C16:0) (periplasm) (PLIPA2E160pp)
   H2O + Phosphatidylethanolamine (dihexadecanoyl, n-C16:0) -> 1-Acyl-sn-glycero-3-phosphoethanolamine (n-C16:0) + H+ + Hexadecanoate (n-C16:0)  (periplasm)

110. Lysophospholipase L1 (2-acylglycerophosphoethanolamine, n-C16:0) (periplasm) (LPLIPAL1E160pp)
   1-Acyl-sn-glycero-3-phosphoethanolamine (n-C16:0) + H2O -> Sn-Glycero-3-phosphoethanolamine + H+ + Hexadecanoate (n-C16:0)  (periplasm)

111. Phospholipase A2 (phosphatidylethanolamine, n-C18:0) (periplasm) (PLIPA2E180pp)
   H2O + Phosphatidylethanolamine (dioctadecanoyl, n-C18:0) -> 1-Acyl-sn-glycero-3-phosphoethanolamine (n-C18:0) + H+ + Octadecanoate (n-C18:0)  (periplasm)

112. Lysophospholipase L1 (2-acylglycerophosphoethanolamine, n-C18:0) (periplasm) (LPLIPAL1E180pp)
   1-Acyl-sn-glycero-3-phosphoethanolamine (n-C18:0) + H2O -> Sn-Glycero-3-phosphoethanolamine + H+ + Octadecanoate (n-C18:0)  (periplasm)

113. Phospholipase A2 (phosphatidylethanolamine, n-C18:1) (periplasm) (PLIPA2E181pp)
   H2O + Phosphatidylethanolamine (dioctadec-11-enoyl, n-C18:1) -> 1-Acyl-sn-glycero-3-phosphoethanolamine (n-C18:1) + H+ + Octadecenoate (n-C18:1)  (periplasm)

114. Lysophospholipase L1 (2-acylglycerophosphoethanolamine, n-C18:1) (periplasm) (LPLIPAL1E181pp)
   1-Acyl-sn-glycero-3-phosphoethanolamine (n-C18:1) + H2O -> Sn-Glycero-3-phosphoethanolamine + H+ + Octadecenoate (n-C18:1)  (periplasm)